Mureine biosynthesis in Candidatus Dojkabacteria bacterium

Genome GCA_025999155.1 (Other_Bacteria); 9 of 11 orthologous groups present.

- MurA, UDP-N-acetylglucosamine enolpyruvyl transferase (COG0766; EC 2.5.1.7): KatS3mg084_0644 (BDQ05126.1, 427 aa)
  phosphoenolpyruvate + UDP-N-acetyl-alpha-D-glucosamine = UDP-N-acetyl-3-O-(1-carboxyvinyl)-alpha-D-glucosamine + phosphate
- MurB, UDP-N-acetylmuramate dehydrogenase (COG0812; 1.3.1.98): KatS3mg084_0231 (BDQ04713.1, 360 aa)
  UDP-N-acetyl-alpha-D-muramate + NADP(+) = UDP-N-acetyl-3-O-(1-carboxyvinyl)-alpha-D-glucosamine + NADPH + H(+)
- MurC, UDP-N-acetylmuramate-alanine ligase (COG0773; EC 6.3.2.8): KatS3mg084_0071 (BDQ04553.1, 524 aa)
  UDP-N-acetyl-alpha-D-muramate + L-alanine + ATP = UDP-N-acetyl-alpha-D-muramoyl-L-alanine + ADP + phosphate + H(+)
- MurE, UDP-N-acetylmuramyl tripeptide synthase (COG0769; EC 6.3.2.13): KatS3mg084_0404 (BDQ04886.1, 499 aa), KatS3mg084_0481 (BDQ04963.1, 439 aa)
  UDP-N-acetyl-alpha-D-muramoyl-L-alanyl-D-glutamate + meso-2,6-diaminopimelate + ATP = UDP-N-acetyl-alpha-D-muramoyl-L-alanyl-gamma-D-glutamyl-meso-2,6-diaminopimelate + ADP + phosphate + H(+)
- MurF, UDP-N-acetylmuramyl pentapeptide synthase (COG0770; EC 6.3.2.10): KatS3mg084_0358 (BDQ04840.1, 440 aa)
  UDP-N-acetyl-alpha-D-muramoyl-L-alanyl-gamma-D-glutamyl-L-lysine + D-alanyl-D-alanine + ATP = UDP-N-acetyl-alpha-D-muramoyl-L-alanyl-gamma-D-glutamyl-L-lysyl-D-alanyl-D-alanine + ADP + phosphate + H(+)
- Rfe, UDP-N-acetylmuramyl pentapeptide phosphotransferase/UDP-N-acetylglucosamine-1-phosphate transferase (COG0472; EC 2.7.8.13): KatS3mg084_0072 (BDQ04554.1, 371 aa), KatS3mg084_0149 (BDQ04631.1, 422 aa)
  UDP-N-acetyl-alpha-D-muramoyl-L-alanyl-gamma-D-glutamyl-L-lysyl-D-alanyl-D-alanine + di-trans,octa-cis-undecaprenyl phosphate = Mur2Ac(oyl-L-Ala-gamma-D-Glu-L-Lys-D-Ala-D-Ala)-di-trans,octa-cis-undecaprenyl diphosphate + UMP
- MurG, UDP-N-acetylglucosamine:LPS N-acetylglucosamine transferase (COG0707; EC 2.4.1.227): KatS3mg084_0491 (BDQ04973.1, 380 aa)
  Mur2Ac(oyl-L-Ala-gamma-D-Glu-L-Lys-D-Ala-D-Ala)-di-trans,octa-cis-undecaprenyl diphosphate + UDP-N-acetyl-alpha-D-glucosamine = beta-D-GlcNAc-(1->4)-Mur2Ac(oyl-L-Ala-gamma-D-Glu-L-Lys-D-Ala-D-Ala)-di-trans,octa-cis-undecaprenyl diphosphate + UDP + H(+)
- DdlA, D-alanine-D-alanine ligase (COG1181; EC 6.3.2.4): KatS3mg084_0341 (BDQ04823.1, 364 aa)
  2 D-alanine + ATP = D-alanyl-D-alanine + ADP + phosphate + H(+)
- Alr, Alanine racemase (COG0787; EC 5.1.1.1): KatS3mg084_0360 (BDQ04842.1, 381 aa)
  L-alanine = D-alanine
Not found in this genome: MurD (COG0771), MurI (COG0796)
